A KEGG organism pathway
Organism: Porphyromonas gingivalis TDC60 (Prokaryotes > Bacteria > Bacteroidota > Porphyromonas)
Genes are placed on KEGG's reference pathway by orthology. The organism may not use every step.

Reaction sequence 1:
(1) L-Aspartate => Iminoaspartate. L-Aspartate + Oxygen <=> Iminoaspartate + Hydrogen peroxide (R00481, EC 1.4.3.16). Catalysed by L-aspartate oxidase: nadB (PGTDC60_0723).
(2) Iminoaspartate => Quinolinate. Quinolinate + 2 H2O + Orthophosphate <=> Iminoaspartate + Glycerone phosphate (R04292, EC 2.5.1.72). Catalysed by quinolinate synthase: nadA (PGTDC60_0721).
(3) Quinolinate => Nicotinate D-ribonucleotide. Nicotinate D-ribonucleotide + Diphosphate + CO2 <=> Quinolinate + 5-Phospho-alpha-D-ribose 1-diphosphate (R03348, EC 2.4.2.19). Catalysed by nicotinate-nucleotide pyrophosphorylase (carboxylating): nadC (PGTDC60_0722).
(4) Nicotinate D-ribonucleotide <=> Deamino-NAD+. ATP + Nicotinate D-ribonucleotide <=> Diphosphate + Deamino-NAD+ (R03005, EC 2.7.7.18). Catalysed by nicotinate-nucleotide adenylyltransferase: nadD (PGTDC60_0340).
(5) Deamino-NAD+ => NAD+. ATP + Deamino-NAD+ + L-Glutamine + H2O <=> AMP + Diphosphate + NAD+ + L-Glutamate (R00257, EC 6.3.5.1). Catalysed by NAD+ synthase (glutamine-hydrolysing): nadE (PGTDC60_1649).

Further reactions:
  Nicotinate D-ribonucleotide <=> Nicotinate. Nicotinate D-ribonucleotide + Diphosphate + ADP + Orthophosphate <=> Nicotinate + 5-Phospho-alpha-D-ribose 1-diphosphate + ATP + H2O + H+ (R01724, EC 6.3.4.21). Catalysed by nicotinate phosphoribosyltransferase: pncB (PGTDC60_0339).
  Nicotinate D-ribonucleotide => Nicotinate D-ribonucleoside. Nicotinate D-ribonucleotide + H2O <=> Nicotinate D-ribonucleoside + Orthophosphate (R03346, EC 3.1.3.5). Catalysed by 5'/3'-nucleotidase: surE (PGTDC60_1260).
  Nicotinate D-ribonucleoside <=> Nicotinate. Nicotinate D-ribonucleoside + Orthophosphate <=> Nicotinate + alpha-D-Ribose 1-phosphate + H+ (R02295, EC 2.4.2.1). Catalysed by purine-nucleoside phosphorylase: PGTDC60_1684.
  Nicotinamide => Nicotinate. Nicotinamide + H2O <=> Nicotinate + Ammonia (R01268, EC 3.5.1.19). Catalysed by nicotinamidase/pyrazinamidase: PGTDC60_1803.
  Nicotinamide D-ribonucleotide <=> NAD+. ATP + Nicotinamide D-ribonucleotide <=> Diphosphate + NAD+ (R00137, EC 2.7.7.18). Catalysed by nicotinate-nucleotide adenylyltransferase: nadD.
  NAD+ => NADP+. ATP + NAD+ <=> ADP + NADP+ (R00104, EC 2.7.1.23). Catalysed by NAD+ kinase: ppnK (PGTDC60_1758).
  NAD+ => Nicotinamide. NAD+ + Histone N6-acetyl-L-lysine + H2O <=> Nicotinamide + Histone-L-lysine + O-Acetyl-ADP-ribose + H+ (R10633, EC 2.3.1.286). Catalysed by NAD-dependent protein deacetylase/lipoamidase: PGTDC60_0004.
  NAD+ => Nicotinamide. NAD+ + Protein N6-acetyl-L-lysine + H2O <=> Nicotinamide + Protein lysine + O-Acetyl-ADP-ribose + H+ (R10634, EC 2.3.1.286). Catalysed by NAD-dependent protein deacetylase/lipoamidase: PGTDC60_0004.
  NAD+ <=> NADP+. NADPH + NAD+ + H+ <=> NADP+ + NADH + H+ (R13176, EC 7.1.1.1). Catalysed by proton-translocating NAD(P)+ transhydrogenase subunit alpha: PGTDC60_2141, PGTDC60_2142; proton-translocating NAD(P)+ transhydrogenase subunit beta: pntB (PGTDC60_2140).
  Nicotinamide D-ribonucleotide => Nicotinate D-ribonucleotide. Nicotinamide D-ribonucleotide + H2O <=> Nicotinate D-ribonucleotide + Ammonia (R02322, EC 3.5.1.42). Catalysed by nicotinamide-nucleotide amidase: cinA (PGTDC60_0575).
  Nicotinamide D-ribonucleotide => Nicotinamide-beta-riboside. Nicotinamide D-ribonucleotide + H2O <=> Nicotinamide-beta-riboside + Orthophosphate (R02323, EC 3.1.3.5). Catalysed by 5'/3'-nucleotidase: surE.
  Nicotinamide-beta-riboside <=> Nicotinamide. Nicotinamide-beta-riboside + Orthophosphate <=> Nicotinamide + alpha-D-Ribose 1-phosphate (R02294, EC 2.4.2.1). Catalysed by purine-nucleoside phosphorylase: PGTDC60_1684.

The pathway described above: Nicotinate and nicotinamide metabolism - Porphyromonas gingivalis TDC60
KEGG pathway pgt00760
Class: Metabolism > Metabolism of cofactors and vitamins

Modules complete in this genome:
  NAD biosynthesis, aspartate => quinolinate => NAD (M00115)
